A KEGG organism pathway
Organism: Ostrinia nubilalis (European corn borer) (Eukaryotes > Animals > Insects > Lepidoptera)
The steps and any description are KEGG's general ones. This genome's genes are matched to them by orthology.

[Reaction sequence 1 (genes listed for only part of it)]
1. 4-Hydroxybenzoate + all-trans-Polyprenyl diphosphate => 4-Hydroxy-3-polyprenylbenzoate. all-trans-Polyprenyl diphosphate + 4-Hydroxybenzoate <=> 4-Hydroxy-3-polyprenylbenzoate + Diphosphate (R05000, EC 2.5.1.39). Catalysed by 4-hydroxybenzoate polyprenyltransferase: Coq2 (135085467).
2. 4-Hydroxy-3-polyprenylbenzoate => 3,4-Dihydroxy-5-polyprenylbenzoate. 4-Hydroxy-3-polyprenylbenzoate + 2 Reduced [2Fe-2S] ferredoxin + Oxygen + 2 H+ <=> 3,4-Dihydroxy-5-polyprenylbenzoate + 2 Oxidized [2Fe-2S] ferredoxin + H2O (R08770, EC 1.14.15.45). Catalysed by 4-hydroxy-3-polyprenylbenzoate 5-hydroxylase / 2-methoxy-6-polyprenylphenol 4-hydroxylase: Coq6 (135080874).
3. 3,4-Dihydroxy-5-polyprenylbenzoate => 3-Methoxy-4-hydroxy-5-polyprenylbenzoate. 3,4-Dihydroxy-5-polyprenylbenzoate + S-Adenosyl-L-methionine <=> 3-Methoxy-4-hydroxy-5-polyprenylbenzoate + S-Adenosyl-L-homocysteine (R08771, EC 2.1.1.114). Catalysed by polyprenyldihydroxybenzoate methyltransferase / 3-demethylubiquinol 3-O-methyltransferase: 135075861, 135076103.
4. 3-Methoxy-4-hydroxy-5-polyprenylbenzoate => 2-Polyprenyl-6-methoxyphenol. 3-Methoxy-4-hydroxy-5-polyprenylbenzoate <=> 2-Polyprenyl-6-methoxyphenol + CO2 (R08772, EC 4.1.1.130). Catalysed by 4-hydroxy-3-methoxy-5-polyprenylbenzoate decarboxylase: Coq4 (135086356).
5. 2-Polyprenyl-6-methoxyphenol => 2-Methoxy-6-all-trans-polyprenyl-1,4-benzoquinol. 2-Polyprenyl-6-methoxyphenol + 2 Reduced [2Fe-2S] ferredoxin + Oxygen + 2 H+ <=> 2-Methoxy-6-all-trans-polyprenyl-1,4-benzoquinol + 2 Oxidized [2Fe-2S] ferredoxin + H2O (R13426, EC 1.14.15.46). Catalysed by 4-hydroxy-3-polyprenylbenzoate 5-hydroxylase / 2-methoxy-6-polyprenylphenol 4-hydroxylase: Coq6.
6. 2-Methoxy-6-all-trans-polyprenyl-1,4-benzoquinol => 5-Methoxy-2-methyl-3-(all-trans-polyprenyl)benzene-1,4-diol. S-Adenosyl-L-methionine + 2-Methoxy-6-all-trans-polyprenyl-1,4-benzoquinol <=> S-Adenosyl-L-homocysteine + 5-Methoxy-2-methyl-3-(all-trans-polyprenyl)benzene-1,4-diol (R09737, EC 2.1.1.201). Catalysed by 2-methoxy-6-polyprenyl-1,4-benzoquinol methylase: Coq5 (135082025).
7. 5-Methoxy-2-methyl-3-(all-trans-polyprenyl)benzene-1,4-diol <=> 2-Polyprenyl-3-methyl-6-methoxy-1,4-benzoquinone. Reaction R13456. No gene is listed for this step.
8. 2-Polyprenyl-3-methyl-6-methoxy-1,4-benzoquinone => 2-Polyprenyl-3-methyl-5-hydroxy-6-methoxy-1,4-benzoquinone. 2-Polyprenyl-3-methyl-6-methoxy-1,4-benzoquinone + NADH + Oxygen <=> 2-Polyprenyl-3-methyl-5-hydroxy-6-methoxy-1,4-benzoquinone + NAD+ + H2O (R13408, EC 1.14.13.253). Catalysed by 3-demethoxyubiquinone 3-hydroxylase (NADH): Coq7 (135074475).
9. 2-Polyprenyl-3-methyl-5-hydroxy-6-methoxy-1,4-benzoquinone <=> Ubiquinone. 2-Polyprenyl-3-methyl-5-hydroxy-6-methoxy-1,4-benzoquinone + S-Adenosyl-L-methionine <=> Ubiquinone + S-Adenosyl-L-homocysteine (R08781, EC 2.1.1.64). Catalysed by polyprenyldihydroxybenzoate methyltransferase / 3-demethylubiquinol 3-O-methyltransferase: 135075861, 135076103.

[Further reactions]
  Phylloquinol => Vitamin K1 epoxide. Gla protein + Vitamin K1 epoxide + H2O <=> Gla protein precursor + Phylloquinol + CO2 + Oxygen (R05144, EC 4.1.1.90). Catalysed by vitamin K-dependent gamma-carboxylase: 135071243.
  Vitamin K1 epoxide => Phylloquinone. Phylloquinone + Oxidized dithiothreitol + H2O <=> Vitamin K1 epoxide + Dithiothreitol (R03511, EC 1.17.4.4). Catalysed by vitamin-K-epoxide reductase (warfarin-sensitive): Vkor (135075095).
  Menaquinol => 2,3-Epoxymenaquinone. 2,3-Epoxymenaquinone + Gla protein + H2O <=> Menaquinol + Gla protein precursor + CO2 + Oxygen (R09991, EC 4.1.1.90). Catalysed by vitamin K-dependent gamma-carboxylase: 135071243.
  2,3-Epoxymenaquinone => Menaquinone. 2,3-Epoxymenaquinone + Dithiothreitol <=> Menaquinone + Oxidized dithiothreitol + H2O (R09992, EC 1.17.4.4). Catalysed by vitamin-K-epoxide reductase (warfarin-sensitive): Vkor.
  L-Tyrosine => 3-(4-Hydroxyphenyl)pyruvate. L-Tyrosine + 2-Oxoglutarate <=> 3-(4-Hydroxyphenyl)pyruvate + L-Glutamate (R00734, EC 2.6.1.5). Catalysed by tyrosine aminotransferase: 135087752, 135087764.
  3-(4-Hydroxyphenyl)pyruvate => Homogentisate. 3-(4-Hydroxyphenyl)pyruvate + Oxygen <=> Homogentisate + CO2 (R02521, EC 1.13.11.27). Catalysed by 4-hydroxyphenylpyruvate dioxygenase: 135075711, 135075712.
  4-Coumarate => p-Coumaroyl-CoA. ATP + 4-Coumarate + CoA <=> AMP + Diphosphate + p-Coumaroyl-CoA (R01616, EC 6.2.1.12). Catalysed by 4-coumarate--CoA ligase: 135071999, 135072009, 135072372, 135076872, 135077808, 135078002, 135078004, 135078039, 135078296, 135078297, 135080572, 135080576, 135081991, 135082139, 135082160, 135082230, 135082231, 135082389, 135082451, 135082503, 135082552, 135084734, 135085031.
  2-Hexaprenyl-3-methyl-5-hydroxy-6-methoxy-1,4-benzoquinone => Ubiquinone. 2-Hexaprenyl-3-methyl-5-hydroxy-6-methoxy-1,4-benzoquinone + S-Adenosyl-L-methionine <=> Ubiquinone-6 + S-Adenosyl-L-homocysteine (R02175, EC 2.1.1.64). Catalysed by polyprenyldihydroxybenzoate methyltransferase / 3-demethylubiquinol 3-O-methyltransferase: 135075861, 135076103.
  S-Adenosyl-L-methionine + 3-Demethylubiquinone-9 <=> S-Adenosyl-L-homocysteine + Ubiquinone-9 (R07235, EC 2.1.1.64). Catalysed by polyprenyldihydroxybenzoate methyltransferase / 3-demethylubiquinol 3-O-methyltransferase: 135075861, 135076103.
  2-Polyprenyl-6-methoxyphenol + Oxygen <=> 2-Polyprenyl-6-methoxy-1,4-benzoquinone + H2O (R08773, EC 1.14.13.-). Catalysed by 4-hydroxy-3-polyprenylbenzoate 5-hydroxylase / 2-methoxy-6-polyprenylphenol 4-hydroxylase: Coq6.
  2-Polyprenyl-6-methoxy-1,4-benzoquinone + S-Adenosyl-L-methionine <=> 2-Polyprenyl-3-methyl-6-methoxy-1,4-benzoquinone + S-Adenosyl-L-homocysteine (R08774). Catalysed by 2-methoxy-6-polyprenyl-1,4-benzoquinol methylase: Coq5.

This pathway is Ubiquinone and other terpenoid-quinone biosynthesis - Ostrinia nubilalis (European corn borer).
KEGG pathway onu00130
Class: Metabolism > Metabolism of cofactors and vitamins

[Modules complete in this genome]
  Ubiquinone biosynthesis, eukaryotes, 4-hydroxybenzoate + polyprenyl-PP => ubiquinone (M00128)
